# PVRIG
Organism: Sus scrofa

Receptors in cell-cell communication lists:
1. NECTIN2: listed by ConnectomeDB2025; inferred from the human pair; PMID 30659054